MapMan bin: Multi-process regulation > Programmed Cell Death (PCD) system
Species: Solanum tuberosum
Database: MapMan bin assignment (Mercator4 v7, UniTato)
Identifier: 27.2
Parent bin: Multi-process regulation
Child terms with annotated genes: Multi-process regulation > Programmed Cell Death (PCD) system > regulatory protein *(ILP) (2); 27 > 2 > 6 (4); Multi-process regulation > Programmed Cell Death (PCD) system > vacuole-mediated cell death (21); Multi-process regulation > Programmed Cell Death (PCD) system > regulatory protein *(LSD/LOL) (4); Multi-process regulation > Programmed Cell Death (PCD) system > co-regulatory protein *(GILP) (1); Multi-process regulation > Programmed Cell Death (PCD) system > suppressor *(BI-1) (2); Multi-process regulation > Programmed Cell Death (PCD) system > co-suppressor *(BAP) (1); Multi-process regulation > Programmed Cell Death (PCD) system > regulatory protein *(PDCD5) (1); Multi-process regulation > Programmed Cell Death (PCD) system > regulatory protein *(CAD1) (3); Multi-process regulation > Programmed Cell Death (PCD) system > regulatory protein *(CYCLASE) (6); Multi-process regulation > Programmed Cell Death (PCD) system > regulatory protein *(NSL1) (1); Multi-process regulation > Programmed Cell Death (PCD) system > regulatory triphosphatase *(TTM) (3)

Multi-process regulation > Programmed Cell Death (PCD) system > regulatory protein *(ILP) (2):
- Soltu.DM.07G022370
- Soltu.DM.03G034410

27 > 2 > 6 (4):
PGSC0003DMG400027330, Soltu.DM.03G011360, Soltu.DM.04G022880, Sotub11g010710

Multi-process regulation > Programmed Cell Death (PCD) system > vacuole-mediated cell death (21):
Soltu.DM.01G030040 Soltu.DM.01G044520 Soltu.DM.01G044530 Soltu.DM.01G044540 Soltu.DM.03G013830 Soltu.DM.04G037940 Soltu.DM.05G022160 Soltu.DM.08G013740 Soltu.DM.08G013750 Soltu.DM.08G013760 Soltu.DM.08G013790 Soltu.DM.08G013800 Soltu.DM.08G013810 Soltu.DM.08G013860 Soltu.DM.08G013880 Soltu.DM.08G013890 Soltu.DM.08G025450 Soltu.DM.09G031310 Soltu.DM.10G026040 Soltu.DM.12G004450 Soltu.DM.12G004670

Multi-process regulation > Programmed Cell Death (PCD) system > regulatory protein *(LSD/LOL) (4):
Soltu.DM.02G003180, Soltu.DM.02G012710, Soltu.DM.02G017700, Soltu.DM.08G022900

Multi-process regulation > Programmed Cell Death (PCD) system > co-regulatory protein *(GILP) (1):
- Soltu.DM.01G007260

Multi-process regulation > Programmed Cell Death (PCD) system > suppressor *(BI-1) (2):
Soltu.DM.01G030590 Soltu.DM.08G023920

Multi-process regulation > Programmed Cell Death (PCD) system > co-suppressor *(BAP) (1):
Soltu.DM.01G032300

Multi-process regulation > Programmed Cell Death (PCD) system > regulatory protein *(PDCD5) (1):
Soltu.DM.02G014170

Multi-process regulation > Programmed Cell Death (PCD) system > regulatory protein *(CAD1) (3):
- Soltu.DM.02G014850
- Soltu.DM.09G010710
- Soltu.DM.10G021860

Multi-process regulation > Programmed Cell Death (PCD) system > regulatory protein *(CYCLASE) (6):
- Soltu.DM.10G014620
- Soltu.DM.10G014680
- Soltu.DM.01G047060
- Sotub10g016690
- Soltu.DM.10G014610
- Soltu.DM.10G014600

Multi-process regulation > Programmed Cell Death (PCD) system > regulatory protein *(NSL1) (1):
- Soltu.DM.02G017150

Multi-process regulation > Programmed Cell Death (PCD) system > regulatory triphosphatase *(TTM) (3):
Soltu.DM.03G028650, Soltu.DM.04G000170, Soltu.DM.05G001930
